A KEGG organism pathway
Organism: Paracoccus sanguinis (Prokaryotes > Bacteria > Alphaproteobacteria > Paracoccus)
Projected from a reference pathway through KEGG orthologs, so not all of it need apply to this organism.

[Reaction sequence 1 (genes listed for only part of it)]
(1) UDP-N-acetyl-alpha-D-glucosamine => UDP-3-O-(3-hydroxytetradecanoyl)-N-acetylglucosamine. (3R)-3-Hydroxytetradecanoyl-[acyl-carrier protein] + UDP-N-acetyl-alpha-D-glucosamine <=> Acyl-carrier protein + UDP-3-O-(3-hydroxytetradecanoyl)-N-acetylglucosamine (R04567, EC 2.3.1.129). Catalysed by UDP-N-acetylglucosamine acyltransferase: lpxA (HGN31_02570).
(2) UDP-3-O-(3-hydroxytetradecanoyl)-N-acetylglucosamine => UDP-3-O-(3-hydroxytetradecanoyl)-D-glucosamine. UDP-3-O-(3-hydroxytetradecanoyl)-N-acetylglucosamine + H2O <=> UDP-3-O-(3-hydroxytetradecanoyl)-D-glucosamine + Acetate (R04587, EC 3.5.1.108). Catalysed by UDP-3-O-[3-hydroxymyristoyl] N-acetylglucosamine deacetylase: HGN31_11640.
(3) UDP-3-O-(3-hydroxytetradecanoyl)-D-glucosamine => UDP-2,3-bis(3-hydroxytetradecanoyl)glucosamine. UDP-3-O-(3-hydroxytetradecanoyl)-D-glucosamine + (3R)-3-Hydroxytetradecanoyl-[acyl-carrier protein] <=> UDP-2,3-bis(3-hydroxytetradecanoyl)glucosamine + Acyl-carrier protein (R04550, EC 2.3.1.191). Catalysed by UDP-3-O-[3-hydroxymyristoyl] glucosamine N-acyltransferase: lpxD (HGN31_01365).
(4) UDP-2,3-bis(3-hydroxytetradecanoyl)glucosamine => Lipid X. UDP-2,3-bis(3-hydroxytetradecanoyl)glucosamine + H2O <=> UMP + Lipid X (R04549, EC 3.6.1.54). Catalysed by UDP-2,3-diacylglucosamine hydrolase: HGN31_02565.
(5) UDP-2,3-bis(3-hydroxytetradecanoyl)glucosamine + Lipid X => Lipid A disaccharide. UDP-2,3-bis(3-hydroxytetradecanoyl)glucosamine + Lipid X <=> UDP + Lipid A disaccharide (R04606, EC 2.4.1.182). Catalysed by lipid-A-disaccharide synthase: lpxB (HGN31_02560).
(6) Lipid A disaccharide => 2,3,2'3'-Tetrakis(3-hydroxytetradecanoyl)-D-glucosaminyl-1,6-beta-D-glucosamine 1,4'-bisphosphate. ATP + Lipid A disaccharide <=> ADP + 2,3,2'3'-Tetrakis(3-hydroxytetradecanoyl)-D-glucosaminyl-1,6-beta-D-glucosamine 1,4'-bisphosphate (R04657, EC 2.7.1.130). Catalysed by tetraacyldisaccharide 4'-kinase: HGN31_10515.
(7) 2,3,2'3'-Tetrakis(3-hydroxytetradecanoyl)-D-glucosaminyl-1,6-beta-D-glucosamine 1,4'-bisphosphate => 3-Deoxy-D-manno-octulosonyl-lipid IV(A). 2,3,2'3'-Tetrakis(3-hydroxytetradecanoyl)-D-glucosaminyl-1,6-beta-D-glucosamine 1,4'-bisphosphate + CMP-3-deoxy-D-manno-octulosonate <=> 3-Deoxy-D-manno-octulosonyl-lipid IV(A) + CMP (R04658, EC 2.4.99.12). Catalysed by 3-deoxy-D-manno-octulosonic-acid transferase: HGN31_05220, HGN31_10520.
(8) 3-Deoxy-D-manno-octulosonyl-lipid IV(A) => KDO2-lipid IVA. 3-Deoxy-D-manno-octulosonyl-lipid IV(A) + CMP-3-deoxy-D-manno-octulosonate <=> KDO2-lipid IVA + CMP (R05074, EC 2.4.99.13). Catalysed by 3-deoxy-D-manno-octulosonic-acid transferase: HGN31_05220, HGN31_10520.
(9) KDO2-lipid IVA => Lauroyl-KDO2-lipid IV(A). Dodecanoyl-[acyl-carrier protein] + KDO2-lipid IVA <=> Lauroyl-KDO2-lipid IV(A) + Acyl-carrier protein (R05146, EC 2.3.1.241). Catalysed by Kdo2-lipid IVA lauroyltransferase/acyltransferase: HGN31_14725.
(10) Lauroyl-KDO2-lipid IV(A) => KDO2-lipid A. Reaction R05075. No gene is listed for this step.

[Further reactions]
* Octadecanoyl-[acyl-carrier protein] + H. pylori KDO2-lipid IVA <=> Stearoyl-KDO2-lipid IVA + Acyl-carrier protein (R12193, EC 2.3.1.-). Catalysed by Kdo2-lipid IVA lauroyltransferase/acyltransferase: HGN31_14725.
* 3-Deoxy-D-manno-octulosonyl-lipid IV(A) + CMP-3-deoxy-D-manno-octulosonate <=> Di[3-deoxy-D-manno-octulosonyl]-lipid IV(A) + CMP (R06285, EC 2.4.99.13). Catalysed by 3-deoxy-D-manno-octulosonic-acid transferase: HGN31_05220, HGN31_10520.

This pathway is Lipopolysaccharide biosynthesis - Paracoccus sanguinis.
KEGG pathway psan00540
Class: Metabolism > Glycan biosynthesis and metabolism
